Pantothenate/CoA biosynthesis in Paludibaculum fermentans P105

Genome GCF_015277775.1 (Acidobacteriota); 8 of 13 orthologous groups present.

- PanB, Ketopantoate hydroxymethyltransferase (COG0413; EC 2.1.2.11): IRI77_RS30610 (WP_194448754.1, 262 aa)
- PanE, Ketopantoate reductase (COG1893; EC 1.1.1.169): IRI77_RS04260 (WP_194450842.1, 319 aa)
- PanD, Aspartate 1-decarboxylase (COG0853; EC 4.1.1.11): IRI77_RS30625 (WP_194448757.1, 118 aa)
- GadA, Aspartate 1-decarboxylase (COG0076; EC 4.1.1.11): IRI77_RS25865 (WP_194447887.1, 454 aa), IRI77_RS28470 (WP_194448360.1, 452 aa), IRI77_RS34345 (WP_194449436.1, 498 aa)
- PanC, Pantothenate synthetase (pantoate--beta-alanine ligase, AMP-forming) (COG0414; EC 6.3.2.1): IRI77_RS30615 (WP_194448755.1, 254 aa)
- CoaBC, Phosphopantothenoylcysteine synthetase (COG0452; EC 4.1.1.36;EC 6.3.2.5): IRI77_RS07050 (WP_194451366.1, 407 aa)
- CoaD, Phosphopantetheine adenylyltransferase (COG0669; EC 2.7.7.3): IRI77_RS13200 (WP_194452515.1, 166 aa)
- CoaE, Dephospho-CoA kinase (COG0237; EC 2.7.1.24): IRI77_RS11345 (WP_194452176.1, 201 aa)
Not found in this genome: aPPS (COG1701), CoaA (COG1072), PanK (COG5146), PoK (COG1829), CAB4 (COG1019)
